# Naphthalene degradation - Streptomyces galilaeus
KEGG pathway sgal00626
Organism: Streptomyces galilaeus (Prokaryotes > Bacteria > Actinomycetota > Streptomyces)
Genes are placed on KEGG's reference pathway by orthology. The organism may not use every step.
Class: Metabolism > Xenobiotics biodegradation and metabolism

Reactions
1-Hydroxymethylnaphthalene => 1-Naphthaldehyde. 1-Hydroxymethylnaphthalene + NAD+ <=> 1-Naphthaldehyde + NADH + H+ (R06917, EC 1.1.1.1). Catalysed by alcohol dehydrogenase: CP966_35065; S-(hydroxymethyl)glutathione dehydrogenase / alcohol dehydrogenase: CP966_07060, CP966_10375.
(2-Naphthyl)methanol => 2-Naphthaldehyde. (2-Naphthyl)methanol + NAD+ <=> 2-Naphthaldehyde + NADH + H+ (R06927, EC 1.1.1.1). Catalysed by alcohol dehydrogenase: CP966_35065; S-(hydroxymethyl)glutathione dehydrogenase / alcohol dehydrogenase: CP966_07060, CP966_10375.
